EMBL GEMs Sphingopyxis granuli TFA: Methylglyoxal Metabolism
Organism: Sphingopyxis granuli TFA
4 reactions and 3 genes.
The model file names no subsystems; reactions are grouped by the subsystem or pathway that their identifiers have in BiGG, VMH, KEGG or MetaCyc, so a group may be only a fragment of its pathway.

1. Methylglyoxal synthase (MGSA), EC 4.2.3.3
   Dihydroxyacetone phosphate → Methylglyoxal + Phosphate  (cytosol)
   Genes: none (spontaneous)

2. Aldose reductase (methylglyoxal) (ALR2), EC 1.1.1.-
   H+ + Methylglyoxal + NADPH → Acetol + NADP+  (cytosol)
   Genes: WP_067181103.1

3. Lactoylglutathione lyase (LGTHL), EC 4.4.1.5
   Reduced glutathione + Methylglyoxal → (R)-S-Lactoylglutathione  (cytosol)
   Genes: WP_067181932.1

4. Hydroxyacylglutathione hydrolase (GLYOX), EC 3.1.2.6
   H2O + (R)-S-Lactoylglutathione → Reduced glutathione + H+ + D-Lactate  (cytosol)
   Genes: WP_021246252.1

Genes: WP_067181103.1, WP_021246252.1, WP_067181932.1